Lipid A biosynthesis in Thermogutta terrifontis R1

Genome GCF_002277955.1 (Planctomycetota); 9 of 9 orthologous groups present.

- LpxA, Acyl-[acyl carrier protein]--UDP-N-acetylglucosamine O-acyltransferase (COG1043; EC 2.3.1.129): THTE_RS15100 (WP_095416214.1, 289 aa)
- LpxC, UDP-3-O-acyl-N-acetylglucosamine deacetylase (COG0774; EC 3.5.1.108): THTE_RS05070 (WP_095414415.1, 291 aa)
- LpxD, UDP-3-O-[3-hydroxymyristoyl] glucosamine N-acyltransferase (COG1044; EC 2.3.1.191): THTE_RS00300 (WP_095413549.1, 349 aa)
- LpxB, Lipid A disaccharide synthetase (COG0763; EC 2.4.1.182): THTE_RS01665 (WP_095413802.1, 424 aa)
- LpxK, Tetraacyldisaccharide-1-P 4'-kinase (Lipid A 4'-kinase) (COG1663; EC 2.7.1.130): THTE_RS02065 (WP_095413875.1, 362 aa)
- KdsA, 3-deoxy-D-manno-octulosonic acid (KDO) 8-phosphate synthase (COG2877; EC 2.5.1.55): THTE_RS04700 (WP_095414347.1, 276 aa)
- KdsB, CMP-2-keto-3-deoxyoctulosonic acid synthetase (COG1212; EC 2.7.7.38): THTE_RS11910 (WP_207651703.1, 257 aa)
- KdtA, 3-deoxy-D-manno-octulosonic-acid transferase (COG1519; EC 2.4.99.12;EC 2.4.99.13): THTE_RS06845 (WP_095414729.1, 472 aa)
- LpxP, Palmitoleoyl-ACP: Kdo2-lipid-IV acyltransferase (COG1560; EC 2.3.1.242): THTE_RS14345 (WP_095416073.1, 322 aa)
